MapMan bin: Carbohydrate metabolism > sucrose metabolism > triose-phosphate translocation
Species: Cucumis sativus
Database: MapMan bin assignment (MapMan store resource 536)
Identifier: 3.1.1
Parent bin: Carbohydrate metabolism > sucrose metabolism
Child terms with annotated genes: Carbohydrate metabolism > sucrose metabolism > triose-phosphate translocation > triose phosphate:phosphate translocator (1)

Carbohydrate metabolism > sucrose metabolism > triose-phosphate translocation > triose phosphate:phosphate translocator (1):
- csav3_5g033270
